# Monobactam biosynthesis - Paracoccus seriniphilus
KEGG pathway psew00261
Organism: Paracoccus seriniphilus (Prokaryotes > Bacteria > Alphaproteobacteria > Paracoccus)
Genes are placed on KEGG's reference pathway by orthology. The organism may not use every step.
Class: Metabolism > Biosynthesis of other secondary metabolites

Monobactams are beta-lactam antibiotics containing a monocyclic beta-lactam nucleus, which is structurally different from penicillin and cephalosporin core structures with another fused ring. This diagram shows biosynthesis of nocardicin A, a naturally occurring monobactam, via the pentapeptide formed by condensation of L-4-hydroxyphenylglycine (L-pHPG), L-arginine and L-serine. Other naturally occurring monobactams are also shown but the biosynthetic pathway is not yet fully characterized. Sulfazecin and other 3-aminomonobactamic acid derivatives are derived from serine or threonine, and tabtoxinine-beta-lactam is a phytotoxin. Aztreonam, a synthetic monobactam originally isolated as SQ 26,180 from Chromobacterium violaceum, is the first clinically used monobactam.

[Reactions]
  L-Aspartate => 4-Phospho-L-aspartate. ATP + L-Aspartate <=> ADP + 4-Phospho-L-aspartate (R00480, EC 2.7.2.4). Catalysed by aspartate kinase: JHW44_06525, JHW44_09430.
  Sulfate => Adenylyl sulfate. ATP + Sulfate <=> Diphosphate + Adenylyl sulfate (R00529, EC 2.7.7.4). Catalysed by bifunctional enzyme CysN/CysC: cysN (JHW44_01215); sulfate adenylyltransferase subunit 2: cysD (JHW44_01210); sulfate adenylyltransferase: JHW44_09480.
  Pyruvate + L-Aspartate 4-semialdehyde => (2S,4S)-4-Hydroxy-2,3,4,5-tetrahydrodipicolinate. L-Aspartate 4-semialdehyde + Pyruvate <=> (2S,4S)-4-Hydroxy-2,3,4,5-tetrahydrodipicolinate + H2O (R10147, EC 4.3.3.7). Catalysed by 4-hydroxy-tetrahydrodipicolinate synthase: JHW44_12245.
  (2S,4S)-4-Hydroxy-2,3,4,5-tetrahydrodipicolinate => 2,3,4,5-Tetrahydrodipicolinate. 2,3,4,5-Tetrahydrodipicolinate + NAD+ + H2O <=> (2S,4S)-4-Hydroxy-2,3,4,5-tetrahydrodipicolinate + NADH + H+ (R04198, EC 1.17.1.8). Catalysed by 4-hydroxy-tetrahydrodipicolinate reductase: JHW44_00670.
  (2S,4S)-4-Hydroxy-2,3,4,5-tetrahydrodipicolinate => 2,3,4,5-Tetrahydrodipicolinate. 2,3,4,5-Tetrahydrodipicolinate + NADP+ + H2O <=> (2S,4S)-4-Hydroxy-2,3,4,5-tetrahydrodipicolinate + NADPH + H+ (R04199, EC 1.17.1.8). Catalysed by 4-hydroxy-tetrahydrodipicolinate reductase: JHW44_00670.
  (S)-4-Hydroxymandelate => 4-Hydroxyphenylglyoxylate. (S)-4-Hydroxymandelate + Oxygen <=> 4-Hydroxyphenylglyoxylate + Hydrogen peroxide (R06633, EC 1.1.3.46). Catalysed by 4-hydroxymandelate oxidase: JHW44_08180.

[Other genes on the map]
  JHW44_00435: aspartate-semialdehyde dehydrogenase [K00133; EC 1.2.1.11]

[Compounds on the reference map, across all species]
S-Adenosyl-L-methionine; Pyruvate; L-Aspartate; Sulfate; L-Arginine; L-Serine; L-Tyrosine; L-Threonine; Adenylyl sulfate; L-Aspartate 4-semialdehyde; Isonocardicin A; 3-(4-Hydroxyphenyl)pyruvate; Nocardicin E; Nocardicin A; 4-Phospho-L-aspartate; (S)-4-Hydroxymandelate; 4-Hydroxyphenylglyoxylate; 2,3,4,5-Tetrahydrodipicolinate; N-Acetyl-L-2-amino-6-oxopimelate; L-4-Hydroxyphenylglycine; SQ 26180; Nocardicin C; Isonocardicin C; Nocardicin G; (2S,4S)-4-Hydroxy-2,3,4,5-tetrahydrodipicolinate; C20911; C20912; C20913; C20914; C20915; C20916; Tabtoxin; Tabtoxinine-beta-lactam; Isotabtoxin; Tabtoxinine-delta-lactam; N1-Acetyl-tabtoxinine-beta-lactam; Sulfazecin; MM 42842; 3alpha-Hydroxy-3-aminoacylmonobactamic acid

[Related pathways]
  Alanine, aspartate and glutamate metabolism; Glycine, serine and threonine metabolism; Lysine biosynthesis; Phenylalanine, tyrosine and tryptophan biosynthesis
